Oxidative phosphorylation in Penicillium freii

Class: Energy metabolism. Proteins placed by automatic annotation (unreviewed entries).

Other members. Genes: ACN42_g7966 (A0A101MEL3), ACN42_g1957 (A0A117NR81), ACN42_g1712 (A0A117NRF2)
